2-deoxy-D-ribose 1-phosphate degradation in Mycobacterium scrofulaceum

Class: Carbohydrate degradation. Proteins placed by automatic annotation (unreviewed entries).

Sub-pathway: D-glyceraldehyde 3-phosphate and acetaldehyde from 2-deoxy-alpha-D-ribose 1-phosphate
Step 2 of 2: deoxyribose-phosphate aldolase (EC 4.1.2.4). Genes: deoC (BST44_11590, A0A1X0KFK3)
  2-deoxy-D-ribose 5-phosphate = D-glyceraldehyde 3-phosphate + acetaldehyde [RHEA:12821]
